Galactose metabolism in Gluconobacter oxydans 621H

Class: Carbohydrate metabolism. Proteins placed by automatic annotation (unreviewed entries).

Member: UDP-glucose 4-epimerase (EC 5.1.3.2). Genes: GOX1487 (Q5FQW6)
  UDP-alpha-D-glucose = UDP-alpha-D-galactose [RHEA:22168]
